# Inositol phosphate metabolism - Amycolatopsis cynarae
KEGG pathway acyn00562
Organism: Amycolatopsis cynarae (Prokaryotes > Bacteria > Actinomycetota > Amycolatopsis)
Derived from the reference map by orthology, which does not show that the pathway is active here.
Only part of this genome's gene assignments is listed here.
Class: Metabolism > Carbohydrate metabolism

Reactions
  1D-myo-Inositol 3-phosphate => myo-Inositol. 1D-myo-Inositol 3-phosphate + H2O <=> myo-Inositol + Orthophosphate (R01187, EC 3.1.3.25). Catalysed by myo-inositol-1(or 4)-monophosphatase: ORV05_30675, ORV05_34365.
  1-Phosphatidyl-D-myo-inositol => Inositol 1-phosphate. 1-Phosphatidyl-D-myo-inositol + H2O <=> Inositol 1-phosphate + 1,2-Diacyl-sn-glycerol (R03332, EC 3.1.4.3). Catalysed by phospholipase C: ORV05_19545.
  Inositol 1-phosphate => myo-Inositol. Inositol 1-phosphate + H2O <=> myo-Inositol + Orthophosphate (R01185, EC 3.1.3.25). Catalysed by myo-inositol-1(or 4)-monophosphatase: ORV05_30675, ORV05_34365.
  2,4,6/3,5-Pentahydroxycyclohexanone <=> 3D-3,5/4-Trihydroxycyclohexane-1,2-dione. 2,4,6/3,5-Pentahydroxycyclohexanone <=> 3D-3,5/4-Trihydroxycyclohexane-1,2-dione + H2O (R02782, EC 4.2.1.44). Catalysed by inosose dehydratase: ORV05_10255.
  2-Deoxy-5-keto-D-gluconic acid => 2-Deoxy-5-keto-D-gluconic acid 6-phosphate. 2-Deoxy-5-keto-D-gluconic acid + ATP <=> 2-Deoxy-5-keto-D-gluconic acid 6-phosphate + ADP (R05661, EC 2.7.1.92). Catalysed by 5-dehydro-2-deoxygluconokinase: iolC (ORV05_10275).
  3-Oxopropanoate => Acetyl-CoA. 3-Oxopropanoate + CoA + NAD+ <=> Acetyl-CoA + CO2 + NADH + H+ (R00705, EC 1.2.1.18, 1.2.1.27). Catalysed by malonate-semialdehyde dehydrogenase (acetylating) / methylmalonate-semialdehyde dehydrogenase: ORV05_23915.
  3-Oxopropanoate => Acetyl-CoA. 3-Oxopropanoate + CoA + NADP+ <=> Acetyl-CoA + CO2 + NADPH + H+ (R00706, EC 1.2.1.18). Catalysed by malonate-semialdehyde dehydrogenase (acetylating) / methylmalonate-semialdehyde dehydrogenase: ORV05_23915.
  Glycerone phosphate => D-Glyceraldehyde 3-phosphate. D-Glyceraldehyde 3-phosphate <=> Glycerone phosphate (R01015, EC 5.3.1.1). Catalysed by triosephosphate isomerase (TIM): tpiA (ORV05_18635).
  myo-Inositol 4-phosphate => myo-Inositol. myo-Inositol 4-phosphate + H2O <=> myo-Inositol + Orthophosphate (R01186, EC 3.1.3.25). Catalysed by myo-inositol-1(or 4)-monophosphatase: ORV05_30675, ORV05_34365.
  D-Glucose 6-phosphate <=> 1D-myo-Inositol 3-phosphate (R07324, EC 5.5.1.4). Catalysed by myo-inositol-1-phosphate synthase: ORV05_33135.
